MapMan bin: Vesicle trafficking > post-Golgi trafficking > vesicle tethering > RAB5-RAB7-dependent pathway > RAB5 nucleotide exchange factor (VPS9)
Species: Saccharum spontaneum
Database: MapMan bin assignment (PLAZA 5.0)
Identifier: 22.3.4.5.2
Parent bin: Vesicle trafficking > post-Golgi trafficking > vesicle tethering > RAB5-RAB7-dependent pathway

Genes assigned to this bin (6):
Sspon.01G0032380-3D, Sspon.01G0016740-1P, Sspon.01G0032380-2B, Sspon.01G0016740-1A, Sspon.01G0016740-2B, Sspon.01G0032380-1A
